A KEGG organism pathway
Organism: Virgibacillus sp. 6R (Prokaryotes > Bacteria > Bacilli > Virgibacillus)
Projected from a reference pathway through KEGG orthologs, so not all of it need apply to this organism.

Genes:
BKP57_04550: hypothetical protein [K02342; EC 2.7.7.7]
BKP57_02560: DNA polymerase III subunit alpha [K02337; EC 2.7.7.7]
polC (BKP57_20085): PolC-type DNA polymerase III [K03763; EC 2.7.7.7]
BKP57_10845: DNA polymerase III subunit gamma/tau [K02343; EC 2.7.7.7]
BKP57_10895: DNA polymerase III subunit delta' [K02341; EC 2.7.7.7]
BKP57_01185: DNA polymerase III subunit delta [K02340; EC 2.7.7.7]
BKP57_10500: DNA polymerase III subunit beta [K02338; EC 2.7.7.7]
BKP57_10350: replicative DNA helicase [K02314; EC 5.6.2.3]
BKP57_01025: DNA primase [K02316; EC 2.7.7.101]
BKP57_10405: single-stranded DNA-binding protein [K03111]
rnhA (BKP57_17870): ribonuclease HI [K03469; EC 3.1.26.4]
BKP57_19825: ribonuclease HII [K03470; EC 3.1.26.4]
BKP57_02330: ribonuclease HIII [K03471; EC 3.1.26.4]
BKP57_02485: DNA polymerase I [K02335; EC 2.7.7.7]
ligA (BKP57_05960): DNA ligase (NAD(+)) LigA [K01972; EC 6.5.1.2]

This pathway is DNA replication - Virgibacillus sp. 6R.
KEGG pathway vig03030
Class: Genetic Information Processing > Replication and repair
